A KEGG organism pathway
Organism: Arthrobacter sp. PAMC25564 (Prokaryotes > Bacteria > Actinomycetota > Arthrobacter)
Genes are placed on KEGG's reference pathway by orthology. The organism may not use every step.

Reactions
- L-Tyrosine => L-Tyrosyl-tRNA(Tyr). ATP + L-Tyrosine + tRNA(Tyr) <=> AMP + Diphosphate + L-Tyrosyl-tRNA(Tyr) (R02918, EC 6.1.1.1). Catalysed by tyrosyl-tRNA synthetase: E5206_15890.
- L-Alanine => L-Alanyl-tRNA. ATP + L-Alanine + tRNA(Ala) <=> AMP + Diphosphate + L-Alanyl-tRNA (R03038, EC 6.1.1.7). Catalysed by alanyl-tRNA synthetase: alaS (E5206_11815).
- L-Arginine => L-Arginyl-tRNA(Arg). ATP + L-Arginine + tRNA(Arg) <=> AMP + Diphosphate + L-Arginyl-tRNA(Arg) (R03646, EC 6.1.1.19). Catalysed by arginyl-tRNA synthetase: argS (E5206_06305), E5206_08790.
- L-Asparaginyl-tRNA(Asn) => L-Aspartyl-tRNA(Asn). L-Asparaginyl-tRNA(Asn) + L-Glutamate + Orthophosphate + ADP <=> L-Aspartyl-tRNA(Asn) + L-Glutamine + ATP + H2O (R04212, EC 6.3.5.6). Catalysed by aspartyl-tRNA(Asn)/glutamyl-tRNA(Gln) amidotransferase subunit A: gatA (E5206_16865); aspartyl-tRNA(Asn)/glutamyl-tRNA(Gln) amidotransferase subunit B: gatB (E5206_16860); aspartyl-tRNA(Asn)/glutamyl-tRNA(Gln) amidotransferase subunit C: gatC (E5206_16870).
- L-Cysteine => L-Cysteinyl-tRNA(Cys). ATP + L-Cysteine + tRNA(Cys) <=> AMP + Diphosphate + L-Cysteinyl-tRNA(Cys) (R03650, EC 6.1.1.16). Catalysed by cysteinyl-tRNA synthetase: E5206_19090.
- Glutaminyl-tRNA => L-Glutamyl-tRNA(Gln). Glutaminyl-tRNA + L-Glutamate + Orthophosphate + ADP <=> L-Glutamyl-tRNA(Gln) + L-Glutamine + ATP + H2O (R03905, EC 6.3.5.7). Catalysed by aspartyl-tRNA(Asn)/glutamyl-tRNA(Gln) amidotransferase subunit A: gatA; aspartyl-tRNA(Asn)/glutamyl-tRNA(Gln) amidotransferase subunit B: gatB; aspartyl-tRNA(Asn)/glutamyl-tRNA(Gln) amidotransferase subunit C: gatC.
- Glycine => Glycyl-tRNA(Gly). ATP + Glycine + tRNA(Gly) <=> AMP + Diphosphate + Glycyl-tRNA(Gly) (R03654, EC 6.1.1.14). Catalysed by glycyl-tRNA synthetase: E5206_16750.
- L-Histidine => L-Histidyl-tRNA(His). ATP + L-Histidine + tRNA(His) <=> AMP + Diphosphate + L-Histidyl-tRNA(His) (R03655, EC 6.1.1.21). Catalysed by histidyl-tRNA synthetase: E5206_11750.
- L-Isoleucine => L-Isoleucyl-tRNA(Ile). ATP + L-Isoleucine + tRNA(Ile) <=> AMP + Diphosphate + L-Isoleucyl-tRNA(Ile) (R03656, EC 6.1.1.5). Catalysed by isoleucyl-tRNA synthetase: E5206_10565.
- L-Leucine => L-Leucyl-tRNA. ATP + L-Leucine + tRNA(Leu) <=> AMP + Diphosphate + L-Leucyl-tRNA (R03657, EC 6.1.1.4). Catalysed by leucyl-tRNA synthetase: E5206_11965.
- L-Lysine => L-Lysyl-tRNA. ATP + L-Lysine + tRNA(Lys) <=> AMP + Diphosphate + L-Lysyl-tRNA (R03658, EC 6.1.1.6). Catalysed by lysyl-tRNA synthetase, class II: lysS (E5206_02105).
- L-Methionine => L-Methionyl-tRNA. ATP + L-Methionine + tRNA(Met) <=> AMP + Diphosphate + L-Methionyl-tRNA (R03659, EC 6.1.1.10). Catalysed by methionyl-tRNA synthetase: E5206_09660.
- L-Methionyl-tRNA + 10-Formyltetrahydrofolate <=> Tetrahydrofolate + N-Formylmethionyl-tRNA (R03940, EC 2.1.2.9). Catalysed by methionyl-tRNA formyltransferase: E5206_15085.
- L-Phenylalanine => L-Phenylalanyl-tRNA(Phe). ATP + L-Phenylalanine + tRNA(Phe) <=> AMP + Diphosphate + L-Phenylalanyl-tRNA(Phe) (R03660, EC 6.1.1.20). Catalysed by phenylalanyl-tRNA synthetase alpha chain: pheS (E5206_16050); phenylalanyl-tRNA synthetase beta chain: E5206_16045.
- L-Proline => L-Prolyl-tRNA(Pro). ATP + L-Proline + tRNA(Pro) <=> AMP + Diphosphate + L-Prolyl-tRNA(Pro) (R03661, EC 6.1.1.15). Catalysed by prolyl-tRNA synthetase: E5206_16490.
- L-Serine => L-Seryl-tRNA(Ser). ATP + L-Serine + tRNA(Ser) <=> AMP + Diphosphate + L-Seryl-tRNA(Ser) (R03662, EC 6.1.1.11). Catalysed by seryl-tRNA synthetase: serS (E5206_02210).
- L-Threonine => L-Threonyl-tRNA(Thr). ATP + L-Threonine + tRNA(Thr) <=> AMP + Diphosphate + L-Threonyl-tRNA(Thr) (R03663, EC 6.1.1.3). Catalysed by threonyl-tRNA synthetase: E5206_11650.
- L-Tryptophan => L-Tryptophanyl-tRNA(Trp). ATP + L-Tryptophan + tRNA(Trp) <=> AMP + Diphosphate + L-Tryptophanyl-tRNA(Trp) (R03664, EC 6.1.1.2). Catalysed by tryptophanyl-tRNA synthetase: trpS (E5206_17675).
- L-Valine => L-Valyl-tRNA(Val). ATP + L-Valine + tRNA(Val) <=> AMP + Diphosphate + L-Valyl-tRNA(Val) (R03665, EC 6.1.1.9). Catalysed by valyl-tRNA synthetase: valS (E5206_10545).
- L-Aspartate => L-Aspartyl-tRNA(Asp). tRNA(Asp) + L-Aspartate + ATP <=> L-Aspartyl-tRNA(Asp) + Diphosphate + AMP (R05577, EC 6.1.1.12). Catalysed by aspartyl-tRNA synthetase: aspS (E5206_11760).
- L-Glutamate => L-Glutamyl-tRNA(Glu). tRNA(Glu) + L-Glutamate + ATP <=> L-Glutamyl-tRNA(Glu) + Diphosphate + AMP (R05578, EC 6.1.1.17). Catalysed by glutamyl-tRNA synthetase: E5206_03875, E5206_09700.
- L-Serine => L-Seryl-tRNA(Sec). ATP + L-Serine + tRNA(Sec) <=> AMP + Diphosphate + L-Seryl-tRNA(Sec) (R08218, EC 6.1.1.11). Catalysed by seryl-tRNA synthetase: serS.

Other genes on the map
- E5206_03040: tRNA-Ala [K14218]
- E5206_07525: tRNA-Ala [K14218]
- E5206_10645: tRNA-Ala [K14218]
- E5206_10650: tRNA-Ala [K14218]
- E5206_00295: tRNA-Arg [K14219]
- E5206_08770: tRNA-Arg [K14219]
- E5206_10440: tRNA-Arg [K14219]
- E5206_18725: tRNA-Arg [K14219]
- E5206_09460: tRNA-Asn [K14220]
- E5206_16700: tRNA-Asn [K14220]
- E5206_16705: tRNA-Asn [K14220]
- E5206_01345: tRNA-Asp [K14221]
- E5206_15115: tRNA-Cys [K14222]
- E5206_09735: tRNA-Gln [K14223]
- E5206_17220: tRNA-Gln [K14223]
- E5206_01350: tRNA-Glu [K14224]
- E5206_09740: tRNA-Glu [K14224]
- E5206_04310: tRNA-Gly [K14225]
- E5206_10505: tRNA-Gly [K14225]
- E5206_15110: tRNA-Gly [K14225]
- E5206_15125: tRNA-Gly [K14225]
- E5206_10400: tRNA-His [K14226]
- E5206_03045: tRNA-Ile [K14227]
- E5206_02750: tRNA-Leu [K14228]
- E5206_09205: tRNA-Leu [K14228]
- E5206_12665: tRNA-Leu [K14228]
- E5206_14965: tRNA-Leu [K14228]
- E5206_17530: tRNA-Leu [K14228]
- E5206_01945: tRNA-Lys [K14229]
- E5206_09610: tRNA-Lys [K14229]
- E5206_06750: tRNA-Met [K14230]
- E5206_08145: tRNA-Met [K14230]
- E5206_08150: tRNA-Met [K14230]
- E5206_16665: tRNA-Met [K14230]
- E5206_01340: tRNA-Phe [K14231]
- E5206_05545: tRNA-Pro [K14232]
- E5206_10510: tRNA-Pro [K14232]
- E5206_15730: tRNA-Pro [K14232]
- E5206_00205: tRNA-Ser [K14233]
- E5206_00250: tRNA-Ser [K14233]
- E5206_00430: tRNA-Ser [K14233]
- E5206_00805: tRNA-Ser [K14233]
- E5206_00025: tRNA-Thr [K14234]
- E5206_06745: tRNA-Thr [K14234]
- E5206_18990: tRNA-Thr [K14234]
- E5206_06955: tRNA-Trp [K14235]
- E5206_06555: tRNA-Tyr [K14236]
- E5206_10260: tRNA-Val [K14237]
- E5206_15105: tRNA-Val [K14237]
- E5206_15120: tRNA-Val [K14237]
- E5206_15130: tRNA-Val [K14237]

This pathway is Aminoacyl-tRNA biosynthesis - Arthrobacter sp. PAMC25564.
KEGG pathway artp00970
Class: Genetic Information Processing > Translation
